Organism: Motilimonas pumila. Proteins placed by automatic annotation (unreviewed entries).

Sub-pathway: 1,4-dihydroxy-2-naphthoate from chorismate
Step 1 of 7: isochorismate synthase (EC 5.4.4.2). Genes: menF (D1Z90_05560, A0A418YHA4)
  chorismate = isochorismate [RHEA:18985]
Step 2 of 7: 2-succinyl-5-enolpyruvyl-6-hydroxy-3-cyclohexene-1-carboxylic-acid synthase (EC 2.2.1.9). Genes: menD (D1Z90_05565, A0A418YH45)
  isochorismate + 2-oxoglutarate + H(+) = 5-enolpyruvoyl-6-hydroxy-2-succinyl-cyclohex-3-ene-1-carboxylate + CO2 [RHEA:25593]
Step 3 of 7: 2-succinyl-6-hydroxy-2,4-cyclohexadiene-1-carboxylate synthase (EC 4.2.99.20). Genes: menH (D1Z90_05570, A0A418YHJ5)
  5-enolpyruvoyl-6-hydroxy-2-succinyl-cyclohex-3-ene-1-carboxylate = (1R,6R)-6-hydroxy-2-succinyl-cyclohexa-2,4-diene-1-carboxylate + pyruvate [RHEA:25597]
Step 6 of 7: 1,4-dihydroxy-2-naphthoyl-CoA synthase (EC 4.1.3.36). Genes: menB (D1Z90_05575, A0A418YHZ8)
  2-succinylbenzoyl-CoA + H(+) = 1,4-dihydroxy-2-naphthoyl-CoA + H2O [RHEA:26562]

Pathway: 1,4-dihydroxy-2-naphthoate biosynthesis (quinol/quinone metabolism) in Motilimonas pumila.
